Organism: Canis lupus familiaris
Source: Rat Genome Database Pathway Ontology annotations
Evidence codes: ISO sequence orthology

Genes annotated directly (4):
- SDHA (succinate dehydrogenase complex flavoprotein subunit A): ISO from SMPDB; ISO PMID:16143825
- SDHB (succinate dehydrogenase complex iron sulfur subunit B): ISO from SMPDB; ISO PMID:16143825
- SDHD (succinate dehydrogenase complex subunit D): ISO from SMPDB; ISO PMID:15572694; ISO PMID:16143825
- SDHC (succinate dehydrogenase complex subunit C): ISO from SMPDB; ISO PMID:16143825

Genes annotated directly: ISO from SMPDB (17):
ATP5F1A ATP5F1B ATP5F1C ATP5F1D ATP5F1E CYCS GAPDH GPD1 GPD2 LOC100688210 LOC100688796 MT-ATP6 MT-CO1 NDUFA1 SLC25A4 SLC37A4 UQCRC1

Pathway: electron transport chain pathway
Those metabolic reactions whereby the electrons, derived from the oxidation of glucose and lipids or the degradation of amino acids, are passed to oxygen via a series of series of spatially separated complexes. The energy derived generates an electrochemical gradient that drives the synthesis of ATP. The coupling between the electron transport chain, also known as the respiratory chain, and the ATP biosynthetic pathway is known as oxidative phosphorylation. Under certain circumstances the two may be uncoupled.
Identifier: PW:0000034
Parent terms: part of oxidative phosphorylation pathway
